Heme O biosynthesis in Flavipsychrobacter stenotrophus

Class: Porphyrin-containing compound metabolism. Proteins placed by automatic annotation (unreviewed entries).

Sub-pathway: heme O from protoheme
Step 1 of 1: heme o synthase (EC 2.5.1.141). Genes: cyoE (CJD36_001390, A0A2S7T0L5)
  heme b + (2E,6E)-farnesyl diphosphate + H2O = Fe(II)-heme o + diphosphate [RHEA:28070]
